# C5-Branched dibasic acid metabolism - Faecalibaculum rodentium
KEGG pathway fro00660
Organism: Faecalibaculum rodentium (Prokaryotes > Bacteria > other Bacillota > Faecalibaculum)
The steps and any description are KEGG's general ones. This genome's genes are matched to them by orthology.
Class: Metabolism > Carbohydrate metabolism

## Isoleucine biosynthesis, pyruvate => 2-oxobutanoate (module M00535, partly present)
(1) Pyruvate => (R)-2-Methylmalate. Reaction R07399. No gene is listed for this step.
(2) (R)-2-Methylmalate <=> 2-Methylmaleate. (R)-2-Methylmalate <=> 2-Methylmaleate + H2O (R03896, EC 4.2.1.35). Catalysed by 3-isopropylmalate/(R)-2-methylmalate dehydratase large subunit: AALO17_22720; 3-isopropylmalate/(R)-2-methylmalate dehydratase small subunit: AALO17_22710.
(3) 2-Methylmaleate <=> D-erythro-3-Methylmalate. 2-Methylmaleate + H2O <=> D-erythro-3-Methylmalate (R03898, EC 4.2.1.35). Catalysed by 3-isopropylmalate/(R)-2-methylmalate dehydratase large subunit: AALO17_22720; 3-isopropylmalate/(R)-2-methylmalate dehydratase small subunit: AALO17_22710.
(4) D-erythro-3-Methylmalate <=> 2-Oxobutanoate. 2-Oxobutanoate + CO2 + NADH + H+ <=> D-erythro-3-Methylmalate + NAD+ (R00994, EC 1.1.1.85). Catalysed by 3-isopropylmalate dehydrogenase: AALO17_22700.

## Further reactions
- Pyruvate => (S)-2-Acetolactate. (S)-2-Acetolactate + CO2 <=> 2 Pyruvate (R00226, EC 2.2.1.6). Catalysed by acetolactate synthase I/II/III large subunit: AALO17_23770; acetolactate synthase I/III small subunit: AALO17_23760.
